# Tspear
Organism: Mus musculus (translated from human by orthology)
Identifier: J3S6Y1
Protein name: Thrombospondin-type laminin G domain and EAR repeat-containing protein

Regulation collected from pathway and interaction resources:
E2f4 (Transcription factor E2F4) regulates transcription of Tspear [HTRIdb; PMID 17531812]
Foxp3 (Forkhead box protein P3) regulates transcription of Tspear [HTRIdb; PMID 20554955]